One subsystem of EMBL GEMs Enterococcus columbae DSM 7374 ATCC 51263, a genome-scale metabolic model of Enterococcus columbae DSM 7374 ATCC 51263: 21 reactions and 10 genes.
The model file names no subsystems; reactions are grouped by the subsystem or pathway that their identifiers have in BiGG, VMH, KEGG or MetaCyc, so a group may be only a fragment of its pathway.

- Acetyl-CoA + L-Homoserine <-> CoA + O Acetyl L homoserine in the cytosol. Homoserine O trans acetylase (EC 2.3.1.31), encoded by WP_016182384.1 or WP_016183914.1.
- Hydrogen sulfide + O Acetyl L homoserine -> Acetate + H+ + L-Homocysteine in the cytosol. O acetylhomoserine  thiol  lyase (EC 2.5.1.49), encoded by WP_016183914.1.
- 5-Methyltetrahydrofolate + L-Homocysteine -> H+ + L-Methionine + 5,6,7,8-Tetrahydrofolate in the cytosol. Methionine synthase (EC 2.1.1.13), encoded by WP_016183517.1 or WP_016183522.1.
- ATP + H2O + L-Methionine -> S-Adenosyl-L-methionine + Phosphate + Diphosphate in the cytosol. Methionine adenosyltransferase (EC 2.5.1.6), encoded by WP_016183672.1.
- S-Adenosyl-L-methionine + Cytosine <-> S-Adenosyl-L-homocysteine + H+ + 5-Methylcytosine in the cytosol. Cytosine 5 methyltransferase (EC 2.1.1.37), no gene assigned.
- S-Adenosyl-L-homocysteine + H2O -> Adenine + S-Ribosyl-L-homocysteine in the cytosol. S-adenosylhomocysteine nucleosidase (EC 3.2.2.9), encoded by WP_016183808.1.
- S-Ribosyl-L-homocysteine -> 4,5-dihydroxy-2,3-pentanedione + L-Homocysteine in the cytosol. S-ribosylhomocysteine cleavage enzyme (EC 4.4.1.21), encoded by WP_016183249.1.
- 4,5-dihydroxy-2,3-pentanedione -> (2R,4S)-2-methyl-2,4-dihydroxydihydrofuran-3-one in the cytosol. 4,5-dihydroxy-2,3-pentanedione cyclization (spontaneous), spontaneous (no gene).
- H2O + (2R,4S)-2-methyl-2,4-dihydroxydihydrofuran-3-one -> (2R,4S)-2-methyl-2,3,3,4-tetrahydroxytetrahydrofuran in the cytosol. (2R,4S)-2-methyl-2,3,3,4-tetrahydroxytetrahydrofuran synthesis (spontaneous), spontaneous (no gene).
- 5-Methyltetrahydrofolate + L-Homocysteine -> L-Methionine + 5,6,7,8-Tetrahydrofolate in the cytosol. METS (EC 2.1.1.13), encoded by WP_016183517.1.
- H2O + L-Methionine -> 2-Oxobutanoate + Ammonium + Methanethiol in the cytosol. Methionine g lyase (EC 4.4.1.11), no gene assigned.
- Hydrogen peroxide + L-Methionine -> H2O + L-Methionine Sulfoxide in the cytosol. Methionine oxidation (spontaneous), spontaneous (no gene).
- L-Methionine Sulfoxide + Reduced thioredoxin -> H2O + L-Methionine + Oxidized thioredoxin in the cytosol. L-methionine-S-oxide reductase (EC 1.8.4.14), encoded by WP_071856423.1.
- Hydrogen peroxide + L-Methionine -> H2O + L-methionine-R-sulfoxide in the cytosol. Methionine oxidation 2 (spontaneous), spontaneous (no gene).
- L-methionine-R-sulfoxide + Reduced thioredoxin -> H2O + L-Methionine + Oxidized thioredoxin in the cytosol. L-methionine-R-sulfoxide reductase (EC 1.8.4.14), encoded by WP_071856423.1.
- L-Homoserine + Succinyl-CoA -> CoA + O-Succinyl-L-homoserine in the cytosol. Homoserine O-succinyltransferase (EC 2.3.1.46), encoded by WP_016182384.1.
- L-Cysteine + O-Succinyl-L-homoserine -> L-Cystathionine + H+ + Succinate in the cytosol. O-succinylhomoserine lyase (L-cysteine) (EC 2.5.1.48), encoded by WP_016183914.1.
- L-Cystathionine + H2O -> L-Homocysteine + Ammonium + Pyruvate in the cytosol. Cystathionine b-lyase (EC 4.4.1.8), encoded by WP_016183926.1.
- Hydrogen sulfide + O-Succinyl-L-homoserine -> L-Homocysteine + Succinate in the cytosol. O succinylhomoserine lyase  H2S (EC 2.5.1.-, 2.5.1.48), encoded by WP_016183925.1.
- Hydrogen sulfide + O-Succinyl-L-homoserine -> H+ + L-Homocysteine + Succinate in the cytosol. O-succinylhomoserine lyase (H2S) (EC 2.5.1.48), encoded by WP_016183914.1.
- H2O + O-Succinyl-L-homoserine -> 2-Oxobutanoate + H+ + Ammonium + Succinate in the cytosol. O succinylhomoserine lyase  elimination   reversible (EC 4.2.99.9), encoded by WP_016183925.1.

Subsystem: Methionine Metabolism